# Fatty acid elongation - Methanosphaera stadtmanae
KEGG pathway mst00062
Organism: Methanosphaera stadtmanae (Prokaryotes > Archaea > Methanobacteriota > Methanosphaera)
The steps and any description are KEGG's general ones. This genome's genes are matched to them by orthology.
Class: Metabolism > Lipid metabolism

Reactions:
* 3-Oxoacyl-CoA <=> (3S)-3-Hydroxyacyl-CoA. (3S)-3-Hydroxyacyl-CoA + NAD+ <=> 3-Oxoacyl-CoA + NADH + H+ (R01778, EC 1.1.1.35). Catalysed by 3-hydroxyacyl-CoA dehydrogenase: Msp_0718.
* 3-Oxohexanoyl-CoA <=> (S)-Hydroxyhexanoyl-CoA. (S)-Hydroxyhexanoyl-CoA + NAD+ <=> 3-Oxohexanoyl-CoA + NADH + H+ (R04748, EC 1.1.1.35). Catalysed by 3-hydroxyacyl-CoA dehydrogenase: Msp_0718.
* 3-Oxooctanoyl-CoA <=> (S)-3-Hydroxyoctanoyl-CoA. (S)-3-Hydroxyoctanoyl-CoA + NAD+ <=> 3-Oxooctanoyl-CoA + NADH + H+ (R04745, EC 1.1.1.35). Catalysed by 3-hydroxyacyl-CoA dehydrogenase: Msp_0718.
* 3-Oxodecanoyl-CoA <=> (S)-Hydroxydecanoyl-CoA. (S)-Hydroxydecanoyl-CoA + NAD+ <=> 3-Oxodecanoyl-CoA + NADH + H+ (R04743, EC 1.1.1.35). Catalysed by 3-hydroxyacyl-CoA dehydrogenase: Msp_0718.
* 3-Oxododecanoyl-CoA <=> (S)-3-Hydroxydodecanoyl-CoA. (S)-3-Hydroxydodecanoyl-CoA + NAD+ <=> 3-Oxododecanoyl-CoA + NADH + H+ (R04741, EC 1.1.1.35). Catalysed by 3-hydroxyacyl-CoA dehydrogenase: Msp_0718.
* 3-Oxotetradecanoyl-CoA <=> (S)-3-Hydroxytetradecanoyl-CoA. (S)-3-Hydroxytetradecanoyl-CoA + NAD+ <=> 3-Oxotetradecanoyl-CoA + NADH (R04739, EC 1.1.1.35). Catalysed by 3-hydroxyacyl-CoA dehydrogenase: Msp_0718.
* 3-Oxopalmitoyl-CoA <=> (S)-3-Hydroxyhexadecanoyl-CoA. (S)-3-Hydroxyhexadecanoyl-CoA + NAD+ <=> 3-Oxopalmitoyl-CoA + NADH + H+ (R04737, EC 1.1.1.35). Catalysed by 3-hydroxyacyl-CoA dehydrogenase: Msp_0718.

Compounds on the reference map, across all species:
Acetyl-CoA; Acyl-CoA; Malonyl-CoA; Butanoyl-CoA; Palmitoyl-CoA; Fatty acid; Hexadecanoic acid; 3-Oxoacyl-CoA; 2,3-Dehydroacyl-CoA; Long-chain fatty acid; (3S)-3-Hydroxyacyl-CoA; trans-2,3-Dehydroacyl-CoA; Lauroyl-CoA; Octanoyl-CoA; Tetradecanoyl-CoA; Long-chain acyl-CoA; 2-trans-Dodecenoyl-CoA; (S)-3-Hydroxyhexadecanoyl-CoA; 3-Oxopalmitoyl-CoA; (S)-3-Hydroxytetradecanoyl-CoA; 3-Oxotetradecanoyl-CoA; (S)-3-Hydroxydodecanoyl-CoA; 3-Oxododecanoyl-CoA; (S)-Hydroxydecanoyl-CoA; 3-Oxodecanoyl-CoA; (S)-3-Hydroxyoctanoyl-CoA; 3-Oxooctanoyl-CoA; (S)-Hydroxyhexanoyl-CoA; 3-Oxohexanoyl-CoA; Hexanoyl-CoA; trans-Hex-2-enoyl-CoA; trans-Hexadec-2-enoyl-CoA; trans-Tetradec-2-enoyl-CoA; Decanoyl-CoA; trans-Dec-2-enoyl-CoA; trans-Oct-2-enoyl-CoA; Very-long-chain acyl-CoA; Very-long-chain 3-oxoacyl-CoA; Very-long-chain (3R)-3-hydroxyacyl-CoA; Very-long-chain trans-2,3-dehydroacyl-CoA

Related pathways:
* Fatty acid degradation
